Organism: Spirodela polyrhiza
Source: MapMan bin assignment (MapMan store resource 545)

Genes assigned to this bin (1):
- spipo3g0038100

MapMan bin: Coenzyme metabolism > coenzyme A biosynthesis > dephospho-coenzyme A kinase
Identifier: 7.4.6
Parent bin: Coenzyme metabolism > coenzyme A biosynthesis
